long-chain fatty acid activation

Organism: Anacardium occidentale
Source: CashewCyc enzyme list, placed on PMN pathways by enzyme name (computationally predicted pathway/genome database)

Steps:
1. a long-chain fatty acid + coenzyme A + ATP => a long-chain fatty acyl-CoA + diphosphate + AMP (EC 6.2.1.3; RXN-7904)
   enzyme: Very long-chain acyl-CoA synthetase, encoded by Anaoc.0008s0478, Anaoc.1182s0004, Anaoc.1356s0003, Anaoc.0012s0360, Anaoc.0003s0229, Anaoc.0003s1480, Anaoc.0002s1706, Anaoc.0004s1167, Anaoc.0834s0012, Anaoc.0006s1561, Anaoc.0011s0472, Anaoc.0015s0160, Anaoc.0005s2072, Anaoc.0009s0941

Genes (14): Anaoc.0008s0478, Anaoc.1182s0004, Anaoc.1356s0003, Anaoc.0012s0360, Anaoc.0003s0229, Anaoc.0003s1480, Anaoc.0002s1706, Anaoc.0004s1167, Anaoc.0834s0012, Anaoc.0006s1561, Anaoc.0011s0472, Anaoc.0015s0160, Anaoc.0005s2072, Anaoc.0009s0941

Identifier: PWY-5143
Synonyms: long-chain acyl-CoA synthetase pathway
Pathway class: Metabolite Activation; Fatty Acid and Lipid Biosynthesis
Evidence in the reference record: experimental

Summary (from the reference record of this pathway):
Acyl-CoA synthetases (ACS) are important in intracellular movements of fatty acids. Intracellular membranes are generally barriers of acyl-CoAs, thus fatty acid transport involves the generation of free fatty acids and subsequent activation to acyl-CoAs after crossing the membrane. Acyl-CoAs are substrates for the biosynthesis of seed storage lipids, membrane lipids, wax, cutin and suberin. In plant cells, ACS activity has been detected in plastids, oil bodies, peroxisomes, mitochondria, and the ER. The Arabidopsis genome has nine functional genes encoding acyl-CoA synthetase[PMID 12177484]. Genetic and biochemical evidence have sorted physiological roles for some of them. The plastidial LACS9 contributes to the activation of de novo synthesized fatty acids during their exporting from the chloroplast[PMID 12177483]. LACS6 and LACS7 are peroxisome-localized and are involved in fatty acids beta-oxidation (fatty acid β-oxidation II (peroxisome)) in the peroxisome[PMID 12366803]. LACS2 is required for cutin biosynthesis (cutin biosynthesis). LACS2 was shown to activate the cutin monomer 16-hydroxypalmitate[PMID 14973169]. The resulted 16-hydroxypalmitoyl-CoA is a substrate for the second hydroxylation to yield another cutin monomer 10,16-dihydroxypalmitate.
